# Base excision repair - Alicyclobacillus dauci
KEGG pathway adau03410
Organism: Alicyclobacillus dauci (Prokaryotes > Bacteria > Bacilli > Alicyclobacillus)
Projected from a reference pathway through KEGG orthologs, so not all of it need apply to this organism.
Class: Genetic Information Processing > Replication and repair

Base excision repair (BER) is the predominant DNA damage repair pathway for the processing of small base lesions, derived from oxidation and alkylation damages. BER is normally defined as DNA repair initiated by lesion-specific DNA glycosylases and completed by either of the two sub-pathways: short-patch BER where only one nucleotide is replaced and long-patch BER where 2-13 nucleotides are replaced. Each sub-pathway of BER relies on the formation of protein complexes that assemble at the site of the DNA lesion and facilitate repair in a coordinated fashion. This process of complex formation appears to provide an increase in specificity and efficiency to the BER pathway, thereby facilitating the maintenance of genome integrity by preventing the accumulation of highly toxic repair intermediates.

## Genes
- nth (NZD86_20615): endonuclease III [K10773; EC 3.2.2.-, 4.2.99.18]
- mutY (NZD86_20680): A/G-specific adenine glycosylase [K03575; EC 3.2.2.31]
- NZD86_13020: DNA-3-methyladenine glycosylase [K03652; EC 3.2.2.21]
- mutM (NZD86_05515): bifunctional DNA-formamidopyrimidine glycosylase/DNA-(apurinic or apyrimidinic site) lyase [K10563; EC 3.2.2.23, 4.2.99.18]
- NZD86_04455: DNA-3-methyladenine glycosylase 2 [K01247; EC 3.2.2.21]
- NZD86_18030: DNA-3-methyladenine glycosylase I [K01246; EC 3.2.2.20]
- NZD86_19255: exodeoxyribonuclease III [K01142; EC 3.1.11.2]
- NZD86_23800: exodeoxyribonuclease III [K01142; EC 3.1.11.2]
- NZD86_15985: deoxyribonuclease IV [K01151; EC 3.1.21.2]
- polA (NZD86_05510): DNA polymerase I [K02335; EC 2.7.7.7]
- ligA (NZD86_19910): NAD-dependent DNA ligase LigA [K01972; EC 6.5.1.2]
